MapMan bin: Phytohormone action > jasmonic acid > perception and signal transduction > receptor complex > component JAZ
Species: Avicennia marina
Database: MapMan bin assignment (PLAZA 5.0)
Identifier: 11.7.2.1.2
Parent bin: Phytohormone action > jasmonic acid > perception and signal transduction > receptor complex

Genes assigned to this bin (2):
- MSTRG.10497
- MSTRG.19445
